Lipid metabolism > glycerolipid biosynthesis > phosphatidylethanolamine > mitochondrial phosphatidylserine decarboxylation pathway > phosphatidylserine-transfer-dependent route > UPS2-Mdm35 phospholipid transfer complex
Actinidia chinensis, MapMan bin assignment (PLAZA 5.0)

Identifier: 5.2.4.3.1.1
Parent bin: Lipid metabolism > glycerolipid biosynthesis > phosphatidylethanolamine > mitochondrial phosphatidylserine decarboxylation pathway > phosphatidylserine-transfer-dependent route
Child terms with annotated genes: Lipid metabolism > glycerolipid biosynthesis > phosphatidylethanolamine > mitochondrial phosphatidylserine decarboxylation pathway > phosphatidylserine-transfer-dependent route > UPS2-Mdm35 phospholipid transfer complex > component UPS2 (2); Lipid metabolism > glycerolipid biosynthesis > phosphatidylethanolamine > mitochondrial phosphatidylserine decarboxylation pathway > phosphatidylserine-transfer-dependent route > UPS2-Mdm35 phospholipid transfer complex > component Mdm35 (1)

Lipid metabolism > glycerolipid biosynthesis > phosphatidylethanolamine > mitochondrial phosphatidylserine decarboxylation pathway > phosphatidylserine-transfer-dependent route > UPS2-Mdm35 phospholipid transfer complex > component UPS2 (2):
Actinidia16309, Actinidia28459

Lipid metabolism > glycerolipid biosynthesis > phosphatidylethanolamine > mitochondrial phosphatidylserine decarboxylation pathway > phosphatidylserine-transfer-dependent route > UPS2-Mdm35 phospholipid transfer complex > component Mdm35 (1):
Actinidia25707
